(R)-pantothenate biosynthesis in Streptomyces aidingensis

Class: Cofactor biosynthesis. Proteins placed by automatic annotation (unreviewed entries).

Sub-pathway: (R)-pantoate from 3-methyl-2-oxobutanoate
Step 1 of 2: 3-methyl-2-oxobutanoate hydroxymethyltransferase (EC 2.1.2.11). Genes: panB (SAMN05421773_10598, A0A1I1LFU7)
  (6R)-5,10-methylene-5,6,7,8-tetrahydrofolate + 3-methyl-2-oxobutanoate + H2O = 2-dehydropantoate + (6S)-5,6,7,8-tetrahydrofolate [RHEA:11824]
Step 2 of 2: 2-dehydropantoate 2-reductase (EC 1.1.1.169). Genes: SAMN05421773_106129 (A0A1I1M709)
  (R)-pantoate + NADP(+) = 2-dehydropantoate + NADPH + H(+) [RHEA:16233]

Sub-pathway: beta-alanine from L-aspartate
Step 1 of 1: aspartate 1-decarboxylase (EC 4.1.1.11). Genes: panD (SAMN05421773_1037, A0A1I1IJ46)
  L-aspartate + H(+) = beta-alanine + CO2 [RHEA:19497]

Sub-pathway: (R)-pantothenate from (R)-pantoate and beta-alanine
Step 1 of 1: pantoate--beta-alanine ligase (AMP-forming) (EC 6.3.2.1). Genes: panC (SAMN05421773_11978, A0A1I1TG56)
  (R)-pantoate + beta-alanine + ATP = (R)-pantothenate + AMP + diphosphate + H(+) [RHEA:10912]
